# Sulfur metabolism - Bacteroidales bacterium CF
KEGG pathway bacc00920
Organism: Bacteroidales bacterium CF (Prokaryotes > Bacteria > Bacteroidota > unclassified Bacteroidales)
Projected from a reference pathway through KEGG orthologs, so not all of it need apply to this organism.
Class: Metabolism > Energy metabolism

Cysteine biosynthesis, serine => cysteine (module M00021, complete in this genome):
1. L-Serine => O-Acetyl-L-serine. L-Serine + Acetyl-CoA <=> O-Acetyl-L-serine + CoA (R00586, EC 2.3.1.30). Catalysed by serine O-acetyltransferase: srpH (BRDCF_p189).
2. O-Acetyl-L-serine + Hydrogen sulfide => L-Cysteine. O-Acetyl-L-serine + Hydrogen sulfide <=> L-Cysteine + Acetate (R00897, EC 2.5.1.47). Catalysed by cysteine synthase: cysK (BRDCF_p188).

Further reactions:
  3'-Phosphoadenylyl sulfate => Adenylyl sulfate. 3'-Phosphoadenylyl sulfate + H2O <=> Adenylyl sulfate + Orthophosphate (R00508, EC 3.1.3.7). Catalysed by bifunctional oligoribonuclease and PAP phosphatase NrnA: nrnA (BRDCF_p1413).
  L-Homoserine => O-Succinyl-L-homoserine. Succinyl-CoA + L-Homoserine <=> CoA + O-Succinyl-L-homoserine (R01777, EC 2.3.1.46). Catalysed by homoserine O-acetyltransferase/O-succinyltransferase: metX (BRDCF_p1608).

Modules complete in this genome:
  Cysteine biosynthesis, serine => cysteine (M00021)
